# Predicted complex DALRD3-LONP1-SPMIP6
Organism: Homo sapiens
Complex Portal accession: CPX-14069

Components:
- LONP1 (Lon protease homolog, mitochondrial, UniProt P36776)
- DALRD3 (DALR anticodon-binding domain-containing protein 3, UniProt Q5D0E6)
- SPMIP6 (Sperm microtubule inner protein 6, UniProt Q8NCR6)

hu.MAP: huMAP3_06582.1
Evidence: machine learning method evidence used in automatic assertion (ECO:0008004)